Methylglyoxal degradation in Bradyrhizobium australiense

Class: Secondary metabolite metabolism. Proteins placed by automatic annotation (unreviewed entries).

Sub-pathway: (R)-lactate from methylglyoxal
Step 2 of 2: hydroxyacylglutathione hydrolase (EC 3.1.2.6). Genes: gloB (HCN58_09220, A0A7Y4LV80)
  an S-(2-hydroxyacyl)glutathione + H2O = a 2-hydroxy carboxylate + glutathione + H(+) [RHEA:21864]
